Organism: Colwellia ponticola. Proteins placed by automatic annotation (unreviewed entries).

Sub-pathway: dimethylallyl diphosphate from (2E)-4-hydroxy-3-methylbutenyl diphosphate
Step 1 of 1: 4-hydroxy-3-methylbut-2-enyl diphosphate reductase (EC 1.17.7.4). Genes: ispH (FCS21_06280, A0A8H2JP31)
  dimethylallyl diphosphate + 2 oxidized [2Fe-2S]-[ferredoxin] + H2O = (2E)-4-hydroxy-3-methylbut-2-enyl diphosphate + 2 reduced [2Fe-2S]-[ferredoxin] + 2 H(+) [RHEA:24825]
  isopentenyl diphosphate + 2 oxidized [2Fe-2S]-[ferredoxin] + H2O = (2E)-4-hydroxy-3-methylbut-2-enyl diphosphate + 2 reduced [2Fe-2S]-[ferredoxin] + 2 H(+) [RHEA:24488]

Pathway: dimethylallyl diphosphate biosynthesis (isoprenoid biosynthesis) in Colwellia ponticola.
